Phenylalanine metabolism - Sphingomonas radiodurans
KEGG pathway srad00360
Organism: Sphingomonas radiodurans (Prokaryotes > Bacteria > Alphaproteobacteria > Sphingomonas)
Genes are placed on KEGG's reference pathway by orthology. The organism may not use every step.
Class: Metabolism > Amino acid metabolism

Reactions
* trans-Cinnamate => cis-3-(3-Carboxyethenyl)-3,5-cyclohexadiene-1,2-diol. trans-Cinnamate + Oxygen + NADH + H+ <=> cis-3-(3-Carboxyethenyl)-3,5-cyclohexadiene-1,2-diol + NAD+ (R06783, EC 1.14.12.19). Catalysed by 3-phenylpropionate/trans-cinnamate dioxygenase ferredoxin reductase component: LLW23_10240.
* 2-(1,2-Epoxy-1,2-dihydrophenyl)acetyl-CoA <=> 2-Oxepin-2(3H)-ylideneacetyl-CoA (R09837, EC 5.3.3.18). Catalysed by 2-(1,2-epoxy-1,2-dihydrophenyl)acetyl-CoA isomerase: LLW23_06340.
* 3-Oxo-5,6-dehydrosuberyl-CoA => 5-Carboxy-2-pentenoyl-CoA. 3-Oxo-5,6-dehydrosuberyl-CoA + CoA <=> 5-Carboxy-2-pentenoyl-CoA + Acetyl-CoA (R09839, EC 2.3.1.223). Catalysed by 2-(1,2-epoxy-1,2-dihydrophenyl)acetyl-CoA isomerase: LLW23_06340.
* 5-Carboxy-2-pentenoyl-CoA => (3S)-3-Hydroxyadipyl-CoA. 5-Carboxy-2-pentenoyl-CoA + H2O <=> (3S)-3-Hydroxyadipyl-CoA (R06942, EC 4.2.1.17). Catalysed by enoyl-CoA hydratase: LLW23_15795.
* (3S)-3-Hydroxyadipyl-CoA => 3-Oxoadipyl-CoA. (3S)-3-Hydroxyadipyl-CoA + NAD+ <=> 3-Oxoadipyl-CoA + NADH + H+ (R06941, EC 1.1.1.157). Catalysed by 3-hydroxybutyryl-CoA dehydrogenase: LLW23_10315.
* Phenylpropanoate => cis-3-(Carboxy-ethyl)-3,5-cyclo-hexadiene-1,2-diol. Phenylpropanoate + Oxygen + NADH + H+ <=> cis-3-(Carboxy-ethyl)-3,5-cyclo-hexadiene-1,2-diol + NAD+ (R06782, EC 1.14.12.19). Catalysed by 3-phenylpropionate/trans-cinnamate dioxygenase ferredoxin reductase component: LLW23_10240.
* Phenylpyruvate <=> L-Phenylalanine. L-Phenylalanine + 2-Oxoglutarate <=> Phenylpyruvate + L-Glutamate (R00694, EC 2.6.1.1, 2.6.1.9). Catalysed by aspartate aminotransferase: LLW23_10135; histidinol-phosphate aminotransferase: LLW23_09155, hisC (LLW23_09915).
* Phenylpyruvate => 2-Hydroxyphenylacetate. Phenylpyruvate + Oxygen <=> 2-Hydroxyphenylacetate + CO2 (R01372, EC 1.13.11.27). Catalysed by 4-hydroxyphenylpyruvate dioxygenase: hppD (LLW23_14800).
* L-Phenylalanine => 2-Phenylacetamide. L-Phenylalanine + Oxygen <=> 2-Phenylacetamide + CO2 (R00698, EC 1.11.1.21). Catalysed by catalase-peroxidase: katG (LLW23_08050).
* L-Phenylalanine => L-Tyrosine. Tetrahydrobiopterin + L-Phenylalanine + Oxygen <=> Dihydrobiopterin + L-Tyrosine + H2O (R01795, EC 1.14.16.1). Catalysed by phenylalanine-4-hydroxylase: phhA (LLW23_15100).
* Phenylethyl alcohol <=> Phenylacetaldehyde. Phenylethyl alcohol + NAD+ <=> Phenylacetaldehyde + NADH + H+ (R02611, EC 1.1.1.90). Catalysed by aryl-alcohol dehydrogenase: LLW23_13440.
